Organism: Brassica rapa
Source: MapMan bin assignment (PLAZA 5.0)

Adenylate isopentenyltransferase (10):
BraA01t03269Z, BraA01t03618Z, BraA02t05477Z, BraA02t06568Z, BraA03t13266Z, BraA04t15747Z, BraA07t28666Z, BraA07t30831Z, BraA09t40902Z, BraA10t44128Z

Phosphoribohydrolase (16):
BraA02t04752Z, BraA04t18251Z, BraA07t29589Z, BraA04t17710Z, BraA02t05107Z, BraA03t11295Z, BraA09t40110Z, BraA10t44645Z, BraA09t36242Z, BraA01t00324Z, BraA04t18321Z, BraA08t33600Z, BraA07t29845Z, BraA02t04877Z, BraA04t16317Z, BraA10t45048Z

MapMan bin: Phytohormone action > cytokinin > biosynthesis
Identifier: 11.4.1
Parent bin: Phytohormone action > cytokinin
Child terms with annotated genes: Phytohormone action > cytokinin > biosynthesis > adenylate isopentenyltransferase (10); Phytohormone action > cytokinin > biosynthesis > cytokinin phosphoribohydrolase (16)
